AGORA2 Micrococcus luteus RIT305: Reactions with no subsystem
Organism: Micrococcus luteus RIT305
1 reaction.

- 0.0030965 10-Formyltetrahydrofolate + 0.0030965 2-Demethylmenaquinone 8 + 0.0030965 5-Methyltetrahydrofolate + 0.0030965 acyl carrier protein + 0.025011 Peptidoglycan polymer (n subunits) + 0.0030965 Adenosylcobalamin + 0.42793 L-alanine + 0.0030965 S-Adenosyl-L-methionine + 0.2467 L-arginine + 0.20083 L-asparagine + 0.20083 L-aspartate + 40.1102 ATP + 0.0030965 calcium(2+) + 0.0030965 Chloride + 0.010648 cardiolipin (tetraoctadecanoyl, n-C18:0) + 0.010648 cardiolipin (14-methyl-hexadecanoyl, anteiso-C17) + 0.010648 cardiolipin (15-methyl-hexadecanoyl, iso-C17) + 0.0030965 CoA + 0.0030965 Co2+ + 0.084104 CTP + 0.0030965 Cu2+ + 0.076147 L-cysteine + 0.0086558 dATP + 0.023378 dCTP + 0.023378 dGTP + DNA replication + 0.0086558 dTTP + 0.0030965 FAD + 0.0030965 Fe2+ + 0.0030965 Fe3+ + 0.21909 L-glutamine + 0.21909 L-glutamate + 0.50987 Glycine + 0.001806 glycerol teichoic acid (n=45), linked, unsubstituted + 0.001806 glycerol teichoic acid (n=45), linked, D-ala substituted + 0.001806 glycerol teichoic acid (n=45), linked, glucose substituted + 0.0030965 Reduced glutathione + 0.13541 GTP + 35.5403 H2O + 0.079264 L-histidine + 0.2418 L-isoleucine + 0.0030965 potassium + 0.37539 L-leucine + 0.28544 L-lysine + 0.1278 L-methionine + 0.0030965 magnesium + 0.0030965 Mn2+ + 0.0030965 Menaquinone 8 + 0.0030965 NAD+ + 0.0030965 NADP+ + 0.010648 phosphatidylethanolamine (dioctadecanoyl, n-C18:0) + 0.010648 Phosphatidylethanolamine (14-methyl-hexadecanoyl, anteiso-C17) + 0.010648 Phosphatidylethanolamine (15-methyl-hexadecanoyl, iso-C17) + 0.010648 Phosphatidylglycerol (dioctadecanoyl, n-C18:0) + 0.010648 Phosphatidylglycerol (14-methyl-hexadecanoyl, anteiso-C17) + 0.010648 Phosphatidylglycerol (15-methyl-hexadecanoyl, iso-C17) + 0.15452 L-phenylalanine + 0.0030965 Protoheme + 0.18435 L-proline + Protein biosynthesis + 0.0030965 Putrescine + 0.0030965 Pyridoxal 5-phosphate + 0.0030965 Ubiquinone-8 + 0.0030965 Riboflavin + RNA transcription + 0.17946 L-serine + 0.0030965 Siroheme + 0.0030965 sulfate + 0.0030965 Spermidine + 0.001885 minor teichoic acid (acetylgalactosamine glucose phosphate, n=30) + 0.0030965 5,6,7,8-Tetrahydrofolate + 0.0030965 Thiamine diphosphate + 0.21107 L-threonine + 0.047202 L-tryptophan + 0.12068 L-tyrosine + 0.025011 Undecaprenyl diphosphate + 0.090832 UTP + 0.35223 L-valine + 0.0030965 Zinc => 0.025011 Peptidoglycan polymer (n-1 subunits) + 40 ADP + 0.0030965 apoprotein + Produced biomass + 0.0030965 Cobinamide + 0.0030965 5,6-Dimethylbenzimidazole + 40 H+ + 39.9969 phosphate + 0.48459 Diphosphate in the cytoplasm. bio1, no gene assigned.